MapMan bin: Cellular respiration > oxidative phosphorylation > cytochrome c > CCM cytochrome c maturation system (system I) > heme chaperone (CcmE)
Species: Cucumis sativus L.
Database: MapMan bin assignment (PLAZA 5.0)
Identifier: 2.4.4.2.2
Parent bin: Cellular respiration > oxidative phosphorylation > cytochrome c > CCM cytochrome c maturation system (system I)

Genes assigned to this bin (1):
- CsaV3_1G042700
